NAD(+) biosynthesis in Aquibium oceanicum

Class: Cofactor biosynthesis. Proteins placed by automatic annotation (unreviewed entries).

Sub-pathway: nicotinate D-ribonucleotide from nicotinate
Step 1 of 1: nicotinate phosphoribosyltransferase (EC 6.3.4.21). Genes: pncB (BSQ44_23125, A0A1L3SWY1)
  5-phospho-alpha-D-ribose 1-diphosphate + nicotinate + ATP + H2O = nicotinate beta-D-ribonucleotide + ADP + phosphate + diphosphate [RHEA:36163]

Sub-pathway: deamido-NAD(+) from nicotinate D-ribonucleotide
Step 1 of 1: nicotinate-nucleotide adenylyltransferase (EC 2.7.7.18). Genes: nadD (BSQ44_01450, A0A1L3SLK7)
  nicotinate beta-D-ribonucleotide + ATP + H(+) = deamido-NAD(+) + diphosphate [RHEA:22860]

Sub-pathway: NAD(+) from deamido-NAD(+) (L-Gln route)
Step 1 of 1: NAD(+) synthase (glutamine-hydrolyzing) (EC 6.3.5.1). Genes: nadE (BSQ44_16310, A0A1L3STR2)
  deamido-NAD(+) + L-glutamine + ATP + H2O = L-glutamate + AMP + diphosphate + NAD(+) + H(+) [RHEA:24384]

Sub-pathway: quinolinate from L-kynurenine
Step 2 of 3: kynureninase (EC 3.7.1.3). Genes: kynU (BSQ44_12020, A0A1L3SRH9)
  L-kynurenine + H2O = anthranilate + L-alanine + H(+) [RHEA:16813]
  3-hydroxy-L-kynurenine + H2O = 3-hydroxyanthranilate + L-alanine + H(+) [RHEA:25143]
